Motor proteins - Arvicola amphibius (Eurasian water vole)
KEGG pathway aamp04814
Organism: Arvicola amphibius (Eurasian water vole) (Eukaryotes > Animals > Mammals > Rodents)
The steps and any description are KEGG's general ones. This genome's genes are matched to them by orthology.
Class: Cellular Processes > Cell motility

Genes
- Dctn1 (119806959): dynactin subunit 1 isoform X1 [K04648]
- Actg1 (119811081): actin, cytoplasmic 2 [K05692]
- Actb (119825660): actin, cytoplasmic 1 [K05692]
- Myl1 (119821149): myosin light chain 1 [K05738]
- Tnnc1 (119827956): troponin C, slow skeletal and cardiac muscles isoform X1 [K05865]
- 119805855: tubulin alpha-3 chain [K07374]
- 119806400: LOW QUALITY PROTEIN: tubulin alpha-3 chain-like [K07374]
- 119806404: LOW QUALITY PROTEIN: tubulin alpha-3 chain-like [K07374]
- Tuba8 (119806674): tubulin alpha-8 chain [K07374]
- Tubal3 (119817489): tubulin alpha chain-like 3 [K07374]
- Tuba4a (119821363): tubulin alpha-4A chain isoform X1 [K07374]
- 119822305: tubulin alpha-1B chain [K07374]
- Tuba1a (119822381): tubulin alpha-1A chain [K07374]
- 119822383: tubulin alpha-1C chain [K07374]
- 119801749: uncharacterized protein LOC119801749 [K07375]
- Tubb6 (119814018): tubulin beta-6 chain [K07375]
- Tubb1 (119814720): tubulin beta-1 chain isoform X1 [K07375]
- 119816178: tubulin beta-2B chain [K07375]
- Tubb4b (119819107): tubulin beta-4B chain [K07375]
- Tubb (119823163): tubulin beta chain [K07375]
- Tubb4a (119825449): tubulin beta-4A chain [K07375]
- Myo3a (119817545): myosin III [K08834; EC 2.7.11.1]
- Myo3b (119819698): myosin III [K08834; EC 2.7.11.1]
- Tpm3 (119800649): tropomyosin alpha-3 chain isoform X1 [K09290]
- Myl2 (119825182): myosin regulatory light chain 2, ventricular/cardiac muscle isoform isoform X1 [K10351]
- Myh14 (119802553): myosin-14 [K10352]
- Myh11 (119811342): myosin-11 isoform X2 [K10352]
- Myh10 (119811693): myosin-10 [K10352]
- Myh9 (119822569): myosin-9 [K10352]
- Acta1 (119801875): actin, alpha skeletal muscle [K10354]
- Myo1a (119803399): unconventional myosin-Ia [K10356]
- Myo1b (119803983): unconventional myosin-Ib isoform X1 [K10356]
- Myo1e (119809153): unconventional myosin-Ie isoform X1 [K10356]
- Myo1c (119811798): unconventional myosin-Ic isoform X1 [K10356]
- Myo1d (119812342): unconventional myosin-Id [K10356]
- Myo1g (119813320): unconventional myosin-Ig isoform X1 [K10356]
- Myo1f (119813534): unconventional myosin-If [K10356]
- Myo1h (119824425): unconventional myosin-Ih [K10356]
- Myo5c (119809707): myosin V [K10357]
- Myo5a (119809744): myosin V [K10357]
- Myo5b (119814170): myosin V [K10357]
- Myo6 (119808777): myosin VI [K10358]
- Myo7a (119802754): myosin VIIa [K10359]
- Myo9a (119809522): myosin IX [K10360]
- Myo9b (119811330): myosin IX [K10360]
- Myo15a (119812366): myosin XV [K10361]
- Myo15b (119812685): myosin XV [K10361]
- Myo18a (119811320): myosin XVIII [K10362]
- Myo18b (119824430): myosin XVIII [K10362]
- Capza1 (119800716): F-actin-capping protein subunit alpha-1 [K10364]
- Capza2 (119807943): F-actin-capping protein subunit alpha-2 [K10364]
- Capza3 (119808495): F-actin-capping protein subunit alpha-3 [K10364]
- Capzb (119816782): F-actin-capping protein subunit beta [K10365]
- Tnni1 (119827874): troponin I, slow skeletal muscle [K10371]
- 119819406: troponin T, slow skeletal muscle [K10372]
- Tnnt1 (119820593): troponin T, slow skeletal muscle [K10372]
- Tpm1 (119808834): tropomyosin 1 [K10373]
- 119818498: tropomyosin 2 [K10374]
- Tpm2 (119826281): tropomyosin 2 [K10374]
- Tpm4 (119811831): tropomyosin 4 [K10375]
- 119812087: tubulin gamma-1 chain isoform X1 [K10389]
- Tubg2 (119813245): tubulin gamma-2 chain [K10389]
- Tubd1 (119813220): tubulin delta chain [K10390]
- Tube1 (119821434): tubulin epsilon chain isoform X1 [K10391]
- Kif1c (119811806): kinesin family member 1 [K10392]
- Kif1b (119816224): kinesin family member 1 [K10392]
- Kif1a (119820432): kinesin family member 1 [K10392]
- Kif2a (119810758): kinesin-like protein KIF2A isoform X1 [K10393]
- Kif2b (119813140): kinesin-like protein KIF2B [K10393]
- Kif2c (119816777): kinesin-like protein KIF2C [K10393]
- Kif24 (119826544): kinesin-like protein KIF24 [K10393]
- Kif3a (119812706): kinesin family member 3A [K10394]
- Kif4a (119805016): kinesin family member 4 [K10395]
- 119816349: kinesin family member 4 [K10395]
- Kif5a (119803441): kinesin heavy chain isoform X1 [K10396; EC 5.6.1.3]
- Kif5b (119816354): kinesin-1 heavy chain isoform X1 [K10396; EC 5.6.1.3]
- Kif5c (119819571): kinesin heavy chain [K10396; EC 5.6.1.3]
- Kif9 (119810659): kinesin family member 6/9 [K10397]
- Kif6 (119823709): kinesin family member 6/9 [K10397]
- Kif11 (119823848): kinesin-like protein KIF11 [K10398]
- Kif12 (119816914): kinesin family member 12 [K10399]
- Kif15 (119809853): kinesin family member 15 [K10400]
- Kif18a (119814918): kinesin family member 18A [K10401]
- Kif20b (119803170): kinesin-like protein KIF20B isoform X1 [K10402]
- Kif20a (119815107): kinesin-like protein KIF20A [K10402]
- Kif22 (119816068): kinesin family member 22 [K10403]
- Kif26a (119819184): kinesin family member 26 [K10404]
- Kif26b (119827954): kinesin family member 26 [K10404]
- Kifc1 (119822970): kinesin-like protein KIFC1 isoform X1 [K10405; EC 5.6.1.4]
- Kifc3 (119801844): kinesin family member C2/C3 [K10406]
- Kifc2 (119822821): kinesin family member C2/C3 [K10406]
- Klc1 (119819630): kinesin light chain 1 isoform X1 [K10407]
- Klc3 (119820796): kinesin light chain 3 isoform X1 [K10407]
- Klc4 (119822629): kinesin light chain 4 [K10407]
- Klc2 (119827138): kinesin light chain 2 [K10407]
- Dnah7 (119803918): dynein heavy chain 7, axonemal [K10408]
- Dnah6 (119807016): dynein heavy chain 6, axonemal [K10408]
- Dnah5 (119809772): LOW QUALITY PROTEIN: dynein heavy chain 5, axonemal [K10408]
- Dnah9 (119811011): dynein heavy chain 9, axonemal [K10408]
- Dnah2 (119811465): LOW QUALITY PROTEIN: dynein heavy chain 2, axonemal [K10408]
- Dnah17 (119811772): dynein heavy chain 17, axonemal [K10408]
- Dnah11 (119818684): dynein heavy chain 11, axonemal [K10408]
- Dnah8 (119822799): dynein heavy chain 8, axonemal [K10408]
- Dnah3 (119825317): dynein heavy chain 3, axonemal isoform X2 [K10408]
- Dnah10 (119825327): dynein heavy chain 10, axonemal [K10408]
- Dnah1 (119827424): LOW QUALITY PROTEIN: dynein heavy chain 1, axonemal [K10408]
- Dnah12 (119827549): dynein heavy chain 12, axonemal [K10408]
- Dnah14 (119827712): LOW QUALITY PROTEIN: dynein heavy chain 14, axonemal [K10408]
- Dnai1 (119826060): dynein intermediate chain 1, axonemal [K10409]
- Dnali1 (119817553): axonemal dynein light intermediate polypeptide 1 [K10410]
- Dnal1 (119819242): dynein light chain 1, axonemal isoform X1 [K10411]
- Dnal4 (119822860): dynein light chain 4, axonemal [K10412]
- Dync1h1 (119818601): cytoplasmic dynein 1 heavy chain 1 [K10413]
- Dync2h1 (119810236): LOW QUALITY PROTEIN: cytoplasmic dynein 2 heavy chain 1 [K10414]
- Dync1i1 (119806776): cytoplasmic dynein 1 intermediate chain 1 [K10415]
- Dync1i2 (119819942): cytoplasmic dynein 1 intermediate chain 2 [K10415]
- Dync1li2 (119801947): cytoplasmic dynein 1 light intermediate chain 2 isoform X1 [K10416]
- Dync1li1 (119810247): cytoplasmic dynein 1 light intermediate chain 1 [K10416]
- Dync2li1 (119806964): cytoplasmic dynein 2 light intermediate chain 1 isoform X1 [K10417]
- Dynll2 (119812264): dynein light chain LC8-type [K10418]
- 119816249: dynein light chain LC8-type [K10418]
- Dynll1 (119824541): dynein light chain LC8-type [K10418]
- Dynlrb2 (119801744): dynein light chain roadblock-type [K10419]
- 119810286: dynein light chain roadblock-type [K10419]
- Dynlrb1 (119815461): dynein light chain roadblock-type [K10419]
- Dynlt3 (119804810): dynein light chain Tctex-type 1/3 [K10420]
- Dynlt1 (119820968): dynein light chain Tctex-type 1/3 [K10420]
- Dctn2 (119803284): dynactin subunit 2 isoform X1 [K10424]
- Dctn3 (119826325): dynactin subunit 3 [K10425]
- Dctn4 (119814483): dynactin subunit 4 [K10426]
- Dctn5 (119799732): dynactin subunit 5 [K10427]
- Dctn6 (119813426): dynactin subunit 6 [K10428]
- Dnai2 (119811135): dynein intermediate chain 2, axonemal [K11143]
- Cenpe (119801036): centromere-associated protein E isoform X1 [K11498]
- Tnnc2 (119814362): troponin C, skeletal muscle [K12042]
- Tnni2 (119826690): troponin I, fast skeletal muscle [K12043]
- Tnni3 (119821433): troponin I, cardiac muscle [K12044]
- Tnnt2 (119827150): troponin T, cardiac muscle [K12045]
- Tnnt3 (119809132): troponin T, fast skeletal muscle [K12046]
- Acta2 (119812239): actin, aortic smooth muscle [K12313]
- Actc1 (119815907): actin, alpha cardiac muscle [K12314]
- Actg2 (119806853): actin, gamma-enteric smooth muscle [K12315]
- Myo10 (119809091): myosin X [K12559]
- Myl3 (119810352): myosin light chain 3 [K12749]
- Myl4 (119812998): myosin light chain 4 [K12750]
- Myl6b (119803540): myosin light chain 6B [K12751]
- Myl6 (119803541): myosin light polypeptide 6 isoform X1 [K12751]
- 119819395: LOW QUALITY PROTEIN: myosin light chain 6B-like [K12751]
- 119824220: myosin light polypeptide 6-like [K12751]
- Myl7 (119827633): myosin regulatory light chain 2, atrial isoform [K12754]
- Myl9 (119814192): myosin regulatory light polypeptide 9 isoform X1 [K12755]
- Myl10 (119824345): LOW QUALITY PROTEIN: myosin regulatory light chain 10 [K12756]
- Myl12b (119803848): myosin regulatory light chain 12B [K12757]
- 119803849: myosin regulatory light polypeptide 9 [K12757]
- 119822975: myosin regulatory light chain 12B-like [K12757]
- Myl11 (119811883): myosin regulatory light chain 2, skeletal muscle isoform [K12758]
- Stard9 (119815640): stAR-related lipid transfer protein 9 isoform X1 [K16491]
- Hook3 (119811885): protein Hook homolog 3 [K16536]
- Actr1b (119823268): beta-centractin [K16575]
- Actr1a (119825732): alpha-centractin isoform X1 [K16575]
- Actr10 (119818650): actin-related protein 10 [K16576]
- Bicdl2 (119813458): BICD family-like cargo adapter 2 [K16756]
- Bicdl1 (119825250): BICD family-like cargo adapter 1 isoform X1 [K16756]
- Kif23 (119810079): kinesin-like protein KIF23 [K17387]
- Myo16 (119812119): unconventional myosin-XVI [K17481]
- 119799777: myosin-7 [K17751]
- Kif13b (119799973): kinesin family member 13 [K17914]
- Kif13a (119816455): kinesin family member 13 [K17914]
- Kif14 (119827947): kinesin family member 14 [K17915]
- Kif16b (119814286): kinesin family member 16B [K17916]
- Kif25 (119820684): kinesin family member 25 [K18627]
- Kif7 (119802773): kinesin family member 7 [K18806]
- Kif3b (119815564): kinesin family member 3B [K20196]
- Kif3c (119807500): kinesin family member 3C [K20197]
- Kif17 (119817561): kinesin family member 17 [K20198]
- Myo7b (119815312): myosin VIIb [K21868]
- Kif21a (119824049): kinesin family member 21 [K24185]
- Kif21b (119827764): kinesin family member 21 [K24185]
- Kif27 (119816770): kinesin family member 27 [K24186]
- 119811838: myosin-3 [K24220]
- Myh8 (119813492): myosin-8 isoform X1 [K24220]
- Dnai3 (119801248): dynein axonemal intermediate chain 3 [K24722]
- Dnai4 (119817976): dynein axonemal intermediate chain 4 [K24723]
- Kifap3 (119827789): kinesin-associated protein 3 [K25388]
- Dynlt2 (119821105): dynein light chain Tctex-type 2 [K25419]
- Dynlt4 (119816137): dynein light chain Tctex-type 4 [K25420]
- Dynlt5 (119817878): dynein light chain Tctex-type 5 [K25421]
- Myo19 (119813724): myosin XIX [K25838]
- Kif18b (119813427): kinesin-like protein KIF18B [K26156]
- Kif19 (119813164): kinesin family member 19 [K26157]
- 119825543: kinesin family member 19 [K26157]
